Pyruvate fermentation in Mobilisporobacter senegalensis

Class: Fermentation. Proteins placed by automatic annotation (unreviewed entries).

Sub-pathway: formate from pyruvate
Step 1 of 1: formate C-acetyltransferase (EC 2.3.1.54). Genes: EDD66_11065 (A0A3N1XG66)
  formate + acetyl-CoA = pyruvate + CoA [RHEA:11844]
